Pathway: Biotin metabolism - Heterobasidion irregulare
KEGG pathway hir00780
Organism: Heterobasidion irregulare (Eukaryotes > Fungi > Basidiomycetes > Agaricomycetes)
Genes are placed on KEGG's reference pathway by orthology. The organism may not use every step.
Only part of this genome's gene assignments is listed here.
Class: Metabolism > Metabolism of cofactors and vitamins

Biotin biosynthesis, pimeloyl-ACP/CoA => biotin (module M00123, complete in this genome)
1) Pimeloyl-[acyl-carrier protein] => 8-Amino-7-oxononanoate. Pimeloyl-[acyl-carrier protein] + L-Alanine <=> 8-Amino-7-oxononanoate + Acyl-carrier protein + CO2 (R10124, EC 2.3.1.47). Catalysed by 8-amino-7-oxononanoate synthase: HETIRDRAFT_245811, HETIRDRAFT_434979.
2) New starting compound: Pimeloyl-CoA => 8-Amino-7-oxononanoate. Pimeloyl-CoA + L-Alanine <=> 8-Amino-7-oxononanoate + CoA + CO2 (R03210, EC 2.3.1.47). Catalysed by 8-amino-7-oxononanoate synthase: HETIRDRAFT_245811, HETIRDRAFT_434979.
3) 8-Amino-7-oxononanoate => 7,8-Diaminononanoate. S-Adenosyl-L-methionine + 8-Amino-7-oxononanoate <=> S-Adenosyl-4-methylthio-2-oxobutanoate + 7,8-Diaminononanoate (R03231, EC 2.6.1.62). Catalysed by bifunctional dethiobiotin synthetase / spermidine---8-amino-7-oxononanoate transaminase: HETIRDRAFT_316475.
4) 7,8-Diaminononanoate => Dethiobiotin. ATP + 7,8-Diaminononanoate + CO2 <=> ADP + Orthophosphate + Dethiobiotin (R03182, EC 6.3.3.3). Catalysed by bifunctional dethiobiotin synthetase / spermidine---8-amino-7-oxononanoate transaminase: HETIRDRAFT_316475.
5) Dethiobiotin => Biotin. Dethiobiotin + Sulfur donor + 2 S-Adenosyl-L-methionine + 2 e- + 2 H+ <=> Biotin + 2 L-Methionine + 2 5'-Deoxyadenosine (R01078, EC 2.8.1.6). Catalysed by biotin synthase: HETIRDRAFT_437988.

Further reactions
- 3-Ketoglutaryl-[acp] methyl ester => 3-Hydroxyglutaryl-[acp] methyl ester. 3-Ketoglutaryl-[acp] methyl ester + NADPH + H+ <=> 3-Hydroxyglutaryl-[acp] methyl ester + NADP+ (R10116, EC 1.1.1.100). Catalysed by 3-oxoacyl-[acyl-carrier protein] reductase: HETIRDRAFT_173037, HETIRDRAFT_378893, HETIRDRAFT_389594.
- 3-Ketopimeloyl-[acp] methyl ester => 3-Hydroxypimeloyl-[acp] methyl ester. 3-Ketopimeloyl-[acp] methyl ester + NADPH + H+ <=> 3-Hydroxypimeloyl-[acp] methyl ester + NADP+ (R10120, EC 1.1.1.100). Catalysed by 3-oxoacyl-[acyl-carrier protein] reductase: HETIRDRAFT_173037, HETIRDRAFT_378893, HETIRDRAFT_389594.
- 8-Amino-7-(carboxyamino)nonanoate => Dethiobiotin. 8-Amino-7-(carboxyamino)nonanoate + ATP <=> Dethiobiotin + ADP + Orthophosphate (R12934, EC 6.3.3.3). Catalysed by bifunctional dethiobiotin synthetase / spermidine---8-amino-7-oxononanoate transaminase: HETIRDRAFT_316475.
- 8-Amino-7-oxononanoate => 7,8-Diaminononanoate. Spermidine + 8-Amino-7-oxononanoate <=> N-(3-Aminopropyl)-4-aminobutanal + 7,8-Diaminononanoate (R13517, EC 2.6.1.127). Catalysed by bifunctional dethiobiotin synthetase / spermidine---8-amino-7-oxononanoate transaminase: HETIRDRAFT_316475.
- Biotin => Biotinyl-5'-AMP. ATP + Biotin <=> Diphosphate + Biotinyl-5'-AMP (R01074, EC 6.3.4.10, 6.3.4.11, 6.3.4.15, 6.3.4.9). Catalysed by biotin---protein ligase: HETIRDRAFT_147935.
- Biotinyl-5'-AMP => Holo-[carboxylase]. Biotinyl-5'-AMP + Apo-[carboxylase] <=> AMP + Holo-[carboxylase] (R05145, EC 6.3.4.10, 6.3.4.11, 6.3.4.15, 6.3.4.9). Catalysed by biotin---protein ligase: HETIRDRAFT_147935.

Modules complete in this genome
- Biotin biosynthesis, pimeloyl-ACP/CoA => biotin (M00123)
